MapMan bin: Photosynthesis > photophosphorylation > photosystem I
Species: Solanum tuberosum
Database: MapMan bin assignment (PLAZA 5.0)
Identifier: 1.1.4
Parent bin: Photosynthesis > photophosphorylation
Child terms with annotated genes: Photosynthesis > photophosphorylation > photosystem I > LHC-I complex (8); Photosynthesis > photophosphorylation > photosystem I > PS-I complex (14); Photosynthesis > photophosphorylation > photosystem I > assembly and maintenance (8)

Photosynthesis > photophosphorylation > photosystem I > LHC-I complex (8):
- LOC102589781 (chlorophyll a-b binding protein 8, chloroplastic-like)
- LOC102583646 (chlorophyll a-b binding protein 4, chloroplastic-like)
- LOC102601093 (chlorophyll a-b binding protein 8, chloroplastic)
- LOC102590384 (chlorophyll a-b binding protein P4, chloroplastic)
- LOC102580711 (chlorophyll a-b binding protein, chloroplastic)
- LOC102596966 (chlorophyll a-b binding protein 4, chloroplastic-like)
- LOC102586581 (chlorophyll a-b binding protein 6A, chloroplastic)
- LOC102587257 (chlorophyll a-b binding protein 6A, chloroplastic-like)

Photosynthesis > photophosphorylation > photosystem I > PS-I complex (14):
- PGSC0003DMG400021144
- LOC102602341 (photosystem I reaction center subunit psaK, chloroplastic)
- LOC102602224 (photosystem I subunit O)
- LOC102592564 (photosystem I reaction center subunit XI, chloroplastic)
- LOC107060200 (photosystem I reaction center subunit V, chloroplastic-like)
- LOC102578347 (photosystem I reaction center subunit VI-2, chloroplastic)
- PGSC0003DMG400020154
- LOC102590963 (photosystem I reaction center subunit VI, chloroplastic)
- LOC102592900 (photosystem I reaction center subunit XI, chloroplastic-like)
- LOC102601295 (photosystem I reaction center subunit II, chloroplastic)
- LOC102603293 (photosystem I reaction center subunit N, chloroplastic)
- LOC102582873 (photosystem I reaction center subunit IV B, chloroplastic)
- LOC102593231 (photosystem I reaction center subunit V, chloroplastic)
- LOC102592282 (photosystem I reaction center subunit VI-2, chloroplastic-like)

Photosynthesis > photophosphorylation > photosystem I > assembly and maintenance (8):
LOC102581658 LOC102584851 LOC102590013 LOC102590783 PGSC0003DMG401000526 PGSC0003DMG401011260 PGSC0003DMG402000526 PGSC0003DMG402011260
